One subsystem of AGORA2 Corynebacteriumruchotii ATCC 14266, a genome-scale metabolic model of Corynebacteriumruchotii ATCC 14266, version 2.01: 8 reactions and 8 genes.
Reactions are grouped by the subsystem they have in other AGORA2 strains.

- N,N-diacetylchitobiose + Water <-> 2 N-acetyl-D-glucosamine in the cytoplasm. Hexosaminidase (EC 3.2.1.52), encoded by HMPREF0299_RS03635. MetaNetX MNXR5635.
- D-Fructose 6-phosphate + L-glutamine -> D-Glucosamine 6-phosphate + L-glutamate in the cytoplasm. Glutamine-Fructose-6-Phosphate Transaminase (EC 2.6.1.16), encoded by HMPREF0299_RS09090. MetaNetX MNXR100107.
- N-Acetyl-D-glucosamine 1-phosphate + proton + UTP -> Diphosphate + UDP-N-acetyl-alpha-D-glucosamine(2-) in the cytoplasm. UDP-N-Acetylglucosamine Diphosphorylase (EC 2.7.7.23), encoded by HMPREF0299_RS12015 and HMPREF0299_RS12015. MetaNetX MNXR105033.
- UDP-N-acetyl-alpha-D-glucosamine(2-) <-> UDP-N-acetyl-D-mannosamine in the cytoplasm. UDP-N-acetylglucosamine 2-epimerase (EC 5.1.3.14), no gene assigned. MetaNetX MNXR55976.
- UDP-N-acetyl-D-mannosamine + Undecaprenyl diphospho N-acetyl-glucosamine <-> N-Acetyl-beta-D-mannosaminyl-1,4-N-acetyl-D- glucosaminyldiphosphoundecaprenol + proton + UDP in the cytoplasm. beta-1,4-N-acetylmannosaminyltransferase (EC 2.4.1.187), no gene assigned. MetaNetX MNXR71097.
- UDP-N-acetyl-alpha-D-glucosamine(2-) <-> UDP-N-acetyl-D-galactosamine(2-) in the cytoplasm. UDP-N-Acetylglucosamine 4-Epimerase (EC 5.1.3.7), encoded by HMPREF0299_RS06465 or HMPREF0299_RS01195 or HMPREF0299_RS00710. MetaNetX MNXR55978.
- Phosphoenolpyruvate + UDP-N-acetyl-alpha-D-glucosamine(2-) <-> hydrogenphosphate + UDP-N-acetyl-3-O-(1-carboxyvinyl)-D-glucosamine in the cytoplasm. UDP-N-acetylglucosamine 1-carboxyvinyltransferase (EC 2.5.1.7), encoded by HMPREF0299_RS05150. MetaNetX MNXR55980.
- UDP-D-galactose(2-) -> UDP-D-galacto-1,4-furanose in the cytoplasm. UDPgalactopyranose mutase (EC 5.4.99.9), encoded by HMPREF0299_RS03410. MetaNetX MNXR55999.

Subsystem: Aminosugar metabolism